Glycine biosynthesis in Rosistilla ulvae

Class: Amino-acid biosynthesis. Proteins placed by automatic annotation (unreviewed entries).

Sub-pathway: glycine from L-serine
Step 1 of 1: glycine hydroxymethyltransferase (EC 2.1.2.1). Genes: glyA (EC9_23540, A0A517LZW6)
  (6R)-5,10-methylene-5,6,7,8-tetrahydrofolate + glycine + H2O = (6S)-5,6,7,8-tetrahydrofolate + L-serine [RHEA:15481]
